# Arginine and proline metabolism - Bombus vosnesenskii (yellow-faced bumblebee)
KEGG pathway bvk00330
Organism: Bombus vosnesenskii (yellow-faced bumblebee) (Eukaryotes > Animals > Insects > Hymenoptera)
Derived from the reference map by orthology, which does not show that the pathway is active here.
Class: Metabolism > Amino acid metabolism

Proline metabolism (module M00972, complete in this genome)
(1) L-Ornithine <=> L-Glutamate 5-semialdehyde. L-Ornithine + 2-Oxoglutarate <=> L-Glutamate 5-semialdehyde + L-Glutamate (R00667, EC 2.6.1.13). Catalysed by ornithine--oxo-acid transaminase: Oat (117230575).
(2) L-Glutamate 5-semialdehyde <=> (S)-1-Pyrroline-5-carboxylate. L-Glutamate 5-semialdehyde <=> (S)-1-Pyrroline-5-carboxylate + H2O (R03314). Non-enzymatic.
(3) (S)-1-Pyrroline-5-carboxylate <=> L-Proline. L-Proline + NAD+ <=> (S)-1-Pyrroline-5-carboxylate + NADH + H+ (R01248, EC 1.5.1.2). Catalysed by pyrroline-5-carboxylate reductase: 117232282, P5cr (117232369). Alternatively: L-Proline + NADP+ <=> (S)-1-Pyrroline-5-carboxylate + NADPH + H+ (R01251, EC 1.5.1.2). Catalysed by pyrroline-5-carboxylate reductase: 117232282, P5cr.
(4) L-Proline => (S)-1-Pyrroline-5-carboxylate. L-Proline + Quinone <=> (S)-1-Pyrroline-5-carboxylate + Hydroquinone (R01253, EC 1.5.5.2). Catalysed by proline dehydrogenase: slgA (117235644).

Proline biosynthesis, glutamate => proline (module M00015, complete in this genome)
(1) L-Glutamate => L-Glutamyl 5-phosphate. ATP + L-Glutamate <=> ADP + L-Glutamyl 5-phosphate (R00239, EC 2.7.2.11). Catalysed by delta-1-pyrroline-5-carboxylate synthetase: P5CS (117236322).
(2) L-Glutamyl 5-phosphate => L-Glutamate 5-semialdehyde. L-Glutamate 5-semialdehyde + Orthophosphate + NADP+ <=> L-Glutamyl 5-phosphate + NADPH + H+ (R03313, EC 1.2.1.41). Catalysed by delta-1-pyrroline-5-carboxylate synthetase: P5CS.
(3) L-Glutamate 5-semialdehyde <=> (S)-1-Pyrroline-5-carboxylate. L-Glutamate 5-semialdehyde <=> (S)-1-Pyrroline-5-carboxylate + H2O (R03314). Non-enzymatic.
(4) (S)-1-Pyrroline-5-carboxylate <=> L-Proline. Reaction R01251 (117232282, P5cr), as in step 3 of module M00972.

Polyamine biosynthesis, arginine => ornithine => putrescine (module M00134, complete in this genome)
(1) L-Arginine => L-Ornithine. L-Arginine + H2O <=> L-Ornithine + Urea (R00551, EC 3.5.3.1). Catalysed by arginase: arg (117232295).
(2) L-Ornithine => Putrescine. L-Ornithine <=> Putrescine + CO2 (R00670, EC 4.1.1.17). Catalysed by ornithine decarboxylase: 117238705, 117238735, 117238737.

Polyamine biosynthesis, arginine => agmatine => putrescine => spermidine (module M00133, partly present)
(1) L-Arginine => Agmatine. Reaction R00566. No gene is listed for this step.
(2) Agmatine => Putrescine. Reaction R01157. No gene is listed for this step.
(3) New starting compound: S-Adenosyl-L-methionine => S-Adenosylmethioninamine. S-Adenosyl-L-methionine + H+ <=> S-Adenosylmethioninamine + CO2 (R00178, EC 4.1.1.50). Catalysed by S-adenosylmethionine decarboxylase: SamDC (117237153).
(4) S-Adenosylmethioninamine + Putrescine => Spermidine. S-Adenosylmethioninamine + Putrescine <=> 5'-Methylthioadenosine + Spermidine (R01920, EC 2.5.1.16). Catalysed by spermidine synthase: SpdS (117233593).

GABA biosynthesis, eukaryotes, putrescine => GABA (module M00135, partly present)
(1) Putrescine => N-Acetylputrescine. Reaction R01156. No gene is listed for this step.
(2) N-Acetylputrescine => N4-Acetylaminobutanal. N-Acetylputrescine + H2O + Oxygen <=> N4-Acetylaminobutanal + Ammonia + Hydrogen peroxide (R04025, EC 1.4.3.4). Catalysed by monoamine oxidase: 117242781.
(3) N4-Acetylaminobutanal => 4-Acetamidobutanoate. N4-Acetylaminobutanal + NAD+ + H2O <=> 4-Acetamidobutanoate + NADH + H+ (R05050, EC 1.2.1.3). Catalysed by aldehyde dehydrogenase (NAD+): Aldh (117240084), 117242272; aldehyde dehydrogenase family 7 member A1: Aldh7A1 (117232657).
(4) 4-Acetamidobutanoate => 4-Aminobutanoate. Reaction R01987. No gene is listed for this step.

Further reactions
L-Glutamate 5-semialdehyde => L-Glutamate. L-Glutamate 5-semialdehyde + NADP+ + H2O <=> L-Glutamate + NADPH + H+ (R13148, EC 1.2.1.88). Catalysed by 1-pyrroline-5-carboxylate dehydrogenase: P5CDh1 (117232948).
L-Arginine => L-Arginine phosphate. ATP + L-Arginine <=> ADP + L-Arginine phosphate (R00554, EC 2.7.3.3). Catalysed by arginine kinase: Argk1 (117230705), 117239820.
L-Arginine => N(omega)-Hydroxyarginine. L-Arginine + Oxygen + NADPH + H+ <=> N(omega)-Hydroxyarginine + NADP+ + H2O (R00558, EC 1.14.13.39). Catalysed by nitric-oxide synthase, brain: Nos (117239566).
N(omega)-Hydroxyarginine => Nitric oxide. NADPH + 2 N(omega)-Hydroxyarginine + 2 Oxygen + H+ <=> NADP+ + 2 Nitric oxide + 2 L-Citrulline + 2 H2O (R00111, EC 1.14.13.39). Catalysed by nitric-oxide synthase, brain: Nos.
4-Aminobutanoate => Homocarnosine. Homocarnosine + H2O <=> 4-Aminobutanoate + L-Histidine (R01992, EC 3.4.13.18). Catalysed by cytosolic nonspecific dipeptidase: Cndp2 (117242103).
4-Aminobutyraldehyde => 4-Aminobutanoate. 4-Aminobutyraldehyde + NADP+ + H2O <=> 4-Aminobutanoate + NADPH + H+ (R01986, EC 1.2.1.3). Catalysed by aldehyde dehydrogenase (NAD+): Aldh, 117242272; aldehyde dehydrogenase family 7 member A1: Aldh7A1.
4-Aminobutyraldehyde => 4-Aminobutanoate. 4-Aminobutyraldehyde + NAD+ + H2O <=> 4-Aminobutanoate + NADH + H+ (R02549, EC 1.2.1.3). Catalysed by aldehyde dehydrogenase (NAD+): Aldh, 117242272; aldehyde dehydrogenase family 7 member A1: Aldh7A1.
S-Adenosylmethioninamine + Spermidine => Spermine. S-Adenosylmethioninamine + Spermidine <=> 5'-Methylthioadenosine + Spermine (R02869, EC 2.5.1.22). Catalysed by spermine synthase: Sms (117237102).
Spermine => Spermidine. Spermine + Oxygen + H2O <=> Spermidine + 3-Aminopropanal + Hydrogen peroxide (R09076, EC 1.5.3.16). Catalysed by spermine oxidase: 117242887.
L-Glutamate 5-semialdehyde => L-Glutamate. L-Glutamate 5-semialdehyde + NAD+ + H2O <=> L-Glutamate + NADH + H+ (R00245, EC 1.2.1.88). Catalysed by 1-pyrroline-5-carboxylate dehydrogenase: P5CDh1.
(S)-1-Pyrroline-5-carboxylate => L-Glutamate. (S)-1-Pyrroline-5-carboxylate + NAD+ + 2 H2O <=> L-Glutamate + NADH + H+ (R00707, EC 1.2.1.88). Catalysed by 1-pyrroline-5-carboxylate dehydrogenase: P5CDh1.
L-Proline => Hydroxyproline. L-Proline + 2-Oxoglutarate + Oxygen <=> Hydroxyproline + Succinate + CO2 (R01252, EC 1.14.11.2). Catalysed by prolyl 4-hydroxylase: PH4alphaEFB (117232120).
L-1-Pyrroline-3-hydroxy-5-carboxylate => Hydroxyproline. Hydroxyproline + NAD+ <=> L-1-Pyrroline-3-hydroxy-5-carboxylate + NADH + H+ (R03291, EC 1.5.1.2). Catalysed by pyrroline-5-carboxylate reductase: 117232282, P5cr.
L-1-Pyrroline-3-hydroxy-5-carboxylate => Hydroxyproline. Hydroxyproline + NADP+ <=> L-1-Pyrroline-3-hydroxy-5-carboxylate + NADPH + H+ (R03293, EC 1.5.1.2). Catalysed by pyrroline-5-carboxylate reductase: 117232282, P5cr.
L-4-Hydroxyglutamate semialdehyde => L-erythro-4-Hydroxyglutamate. L-erythro-4-Hydroxyglutamate + NADH + H+ <=> L-4-Hydroxyglutamate semialdehyde + NAD+ + H2O (R05051, EC 1.2.1.88). Catalysed by 1-pyrroline-5-carboxylate dehydrogenase: P5CDh1.
L-erythro-4-Hydroxyglutamate => (4R)-4-Hydroxy-2-oxoglutarate. L-erythro-4-Hydroxyglutamate + 2-Oxoglutarate <=> (4R)-4-Hydroxy-2-oxoglutarate + L-Glutamate (R05052, EC 2.6.1.1). Catalysed by aspartate aminotransferase, cytoplasmic: Got1 (117230654); aspartate aminotransferase, mitochondrial: Got2 (117237467).
L-1-Pyrroline-3-hydroxy-5-carboxylate => L-erythro-4-Hydroxyglutamate. L-1-Pyrroline-3-hydroxy-5-carboxylate + NAD+ + 2 H2O <=> L-erythro-4-Hydroxyglutamate + NADH + H+ (R04444, EC 1.2.1.88). Catalysed by 1-pyrroline-5-carboxylate dehydrogenase: P5CDh1.
L-1-Pyrroline-3-hydroxy-5-carboxylate => L-erythro-4-Hydroxyglutamate. L-1-Pyrroline-3-hydroxy-5-carboxylate + NADP+ + 2 H2O <=> L-erythro-4-Hydroxyglutamate + NADPH + H+ (R04445, EC 1.2.1.88). Catalysed by 1-pyrroline-5-carboxylate dehydrogenase: P5CDh1.

Modules complete in this genome
Polyamine biosynthesis, arginine => ornithine => putrescine (M00134)
Proline biosynthesis, glutamate => proline (M00015)
Proline degradation, proline => glutamate (M00970)
Proline metabolism (M00972)
